Biosynthesis of ansamycins in Exiguobacterium antarcticum (strain B7)
Subsystem of Path2Models BMID000000142685, a genome-scale metabolic model of Exiguobacterium antarcticum (strain B7). It holds 1 reaction and 1 gene.
The model assigns no subsystems; reactions are grouped by the KEGG pathway of their KEGG reaction, so a group may be only a fragment of its pathway. Arrows are two-way because the pipeline did not curate directions.

reaction | equation | compartment | EC | gene rule | PMID
sedoheptulose-7-phosphate:D-glyceraldehyde-3-phosphate glycolaldehydetransferase | sedoheptulose 7-phosphate(2-) + 1-deoxy-1-imino-D-erythrose 4-phosphate <=> 3-amino-3-deoxy-D-fructose 6-phosphate + D-ribose 5-phosphate | intracellular | 2.2.1.-, 2.2.1.1 | Eab7_1070 | -